Organism: Daucus carota
Source: MapMan bin assignment (PLAZA 5.0)

Genes assigned to this bin (2):
- DCAR_004319
- DCAR_019089

MapMan bin: Vesicle trafficking > post-Golgi trafficking > vesicle tethering > RAB-GTPase activities > F-class RAB GTPase
Identifier: 22.3.4.1.6
Parent bin: Vesicle trafficking > post-Golgi trafficking > vesicle tethering > RAB-GTPase activities
